Thiamine diphosphate biosynthesis in Exiguobacterium oxidotolerans

Class: Cofactor biosynthesis. Proteins placed by automatic annotation (unreviewed entries).

Sub-pathway: 4-methyl-5-(2-phosphoethyl)-thiazole from 5-(2-hydroxyethyl)-4-methylthiazole
Step 1 of 1: hydroxyethylthiazole kinase (EC 2.7.1.50). Genes: thiM (EXIGUO9Y_370044, A0A653IGA2)
  5-(2-hydroxyethyl)-4-methylthiazole + ATP = 4-methyl-5-(2-phosphooxyethyl)-thiazole + ADP + H(+) [RHEA:24212]

Sub-pathway: thiamine phosphate from 4-amino-2-methyl-5-diphosphomethylpyrimidine and 4-methyl-5-(2-phosphoethyl)-thiazole
Step 1 of 1: thiamine phosphate synthase (EC 2.5.1.3). Genes: thiE (EXIGUO9Y_370043, A0A653IH62)
  2-[(2R,5Z)-2-carboxy-4-methylthiazol-5(2H)-ylidene]ethyl phosphate + 4-amino-2-methyl-5-(diphosphooxymethyl)pyrimidine + 2 H(+) = thiamine phosphate + CO2 + diphosphate [RHEA:47844]
  2-(2-carboxy-4-methylthiazol-5-yl)ethyl phosphate + 4-amino-2-methyl-5-(diphosphooxymethyl)pyrimidine + 2 H(+) = thiamine phosphate + CO2 + diphosphate [RHEA:47848]
  4-methyl-5-(2-phosphooxyethyl)-thiazole + 4-amino-2-methyl-5-(diphosphooxymethyl)pyrimidine + H(+) = thiamine phosphate + diphosphate [RHEA:22328]

Not placed at a step:
Member: thiazole synthase (EC 2.8.1.10). Genes: thiG (EXIGUO9Y_100028, A0A653I307)
  [ThiS sulfur-carrier protein]-C-terminal-Gly-aminoethanethioate + 2-iminoacetate + 1-deoxy-D-xylulose 5-phosphate = [ThiS sulfur-carrier protein]-C-terminal Gly-Gly + 2-[(2R,5Z)-2-carboxy-4-methylthiazol-5(2H)-ylidene]ethyl phosphate + 2 H2O + H(+) [RHEA:26297]
Member: aminopyrimidine aminohydrolase (EC 3.5.99.2). Genes: tenA (EXIGUO9Y_100050, A0A653I2I1)
  4-amino-5-aminomethyl-2-methylpyrimidine + H2O = 4-amino-5-hydroxymethyl-2-methylpyrimidine + NH4(+) [RHEA:31799]
  thiamine + H2O = 5-(2-hydroxyethyl)-4-methylthiazole + 4-amino-5-hydroxymethyl-2-methylpyrimidine + H(+) [RHEA:17509]
